Organism: Eutrema salsugineum. PlantSEED functional roles with their genes and reactions; genes were assigned by protein similarity to curated Arabidopsis enzymes.

Pyruvate kinase (EC 2.7.1.40)
  genes: Thhalv10007217m, Thhalv10013079m, Thhalv10016506m, Thhalv10010288m, Thhalv10020340m, Thhalv10013331m, Thhalv10013288m, Thhalv10022029m, Thhalv10004034m
  ATP + Pyruvate <=> ADP + Phosphoenolpyruvate + H+
Enolase (EC 4.2.1.11)
  genes: Thhalv10016594m, Thhalv10010378m, Thhalv10010379m, Thhalv10018478m
  2-Phospho-D-glycerate <=> H2O + Phosphoenolpyruvate
Protein CP12, regulation of Calvin cycle via association/dissociation of PRK/CP12/GAPDH complex
  genes: Thhalv10019316m, Thhalv10001682m, Thhalv10006414m
  NADP + Phosphate + Glyceraldehyde3-phosphate <=> NADPH + H+ + 1,3-Bisphospho-D-glycerate
  ATP + D-Ribulose5-phosphate <=> ADP + H+ + D-Ribulose 1,5-bisphosphate
2,3-bisphosphoglycerate-dependent phosphoglycerate mutase (EC 5.4.2.11)
  genes: Thhalv10018866m, Thhalv10008087m
  2-Phospho-D-glycerate <=> 3-Phosphoglycerate
2,3-bisphosphoglycerate-independent phosphoglycerate mutase (EC 5.4.2.12)
  genes: Thhalv10004074m, Thhalv10007256m, Thhalv10020418m
  2-Phospho-D-glycerate <=> 3-Phosphoglycerate
Ribulose bisphosphate carboxylase large chain (EC 4.1.1.39)
  genes: Thhalv10010325m
  O2 + D-Ribulose 1,5-bisphosphate => 2 H+ + 3-Phosphoglycerate + 2-Phosphoglycolate
  H2O + CO2 + D-Ribulose 1,5-bisphosphate <=> 2 H+ + 2 3-Phosphoglycerate
Ribulose bisphosphate carboxylase small chain (EC 4.1.1.39)
  genes: Thhalv10019199m, Thhalv10027955m, Thhalv10019202m
  O2 + D-Ribulose 1,5-bisphosphate => 2 H+ + 3-Phosphoglycerate + 2-Phosphoglycolate
  H2O + CO2 + D-Ribulose 1,5-bisphosphate <=> 2 H+ + 2 3-Phosphoglycerate
Transketolase (EC 2.2.1.1)
  genes: Thhalv10001334m, Thhalv10005892m
  Glyceraldehyde3-phosphate + beta-D-Fructose 6-phosphate <=> D-Xylulose5-phosphate + D-Erythrose4-phosphate
  Glyceraldehyde3-phosphate + Sedoheptulose7-phosphate <=> ribose-5-phosphate + D-Xylulose5-phosphate
Ribose 5-phosphate isomerase A (EC 5.3.1.6)
  genes: Thhalv10000998m, Thhalv10004764m, Thhalv10021298m, Thhalv10019520m
  ribose-5-phosphate <=> D-Ribulose5-phosphate
Phosphoribulokinase (EC 2.7.1.19)
  genes: Thhalv10007801m
  ATP + D-Ribulose5-phosphate <=> ADP + H+ + D-Ribulose 1,5-bisphosphate
Transaldolase (EC 2.2.1.2)
  genes: Thhalv10007790m, Thhalv10013572m
  Glyceraldehyde3-phosphate + Sedoheptulose7-phosphate <=> D-Erythrose4-phosphate + beta-D-Fructose 6-phosphate
Ribulose-phosphate 3-epimerase (EC 5.1.3.1)
  genes: Thhalv10023677m, Thhalv10014361m, Thhalv10004743m
  D-Ribulose5-phosphate <=> D-Xylulose5-phosphate

PlantSEED subsystem: Rubisco shunt.
Class: Central Carbon
MetaCyc pathways covered: Rubisco shunt